Organism: Cardamine hirsuta
Source: MapMan bin assignment (PLAZA 5.0)

Large subunit zeta (1):
CARHR090140

Large subunit beta (1):
CARHR095390

Medium subunit mu (1):
CARHR111460

MapMan bin: Vesicle trafficking > post-Golgi trafficking > clathrin coated vesicle (CCV) machinery > AP-5 cargo adaptor complex
Identifier: 22.3.1.6
Parent bin: Vesicle trafficking > post-Golgi trafficking > clathrin coated vesicle (CCV) machinery
Child terms with annotated genes: Vesicle trafficking > post-Golgi trafficking > clathrin coated vesicle (CCV) machinery > AP-5 cargo adaptor complex > large subunit zeta (AP5Z) (1); Vesicle trafficking > post-Golgi trafficking > clathrin coated vesicle (CCV) machinery > AP-5 cargo adaptor complex > large subunit beta (AP5B) (1); Vesicle trafficking > post-Golgi trafficking > clathrin coated vesicle (CCV) machinery > AP-5 cargo adaptor complex > medium subunit mu (AP5M) (1)
